Cell wall organisation > cutin and suberin > cuticular lipid formation > alkane-forming pathway > CER1-CER3 alkane-forming complex > electron supply module > electron shuttle hemoprotein (Cyt-b5)
Daucus carota, MapMan bin assignment (PLAZA 5.0)

Identifier: 21.9.1.7.1.3.2
Parent bin: Cell wall organisation > cutin and suberin > cuticular lipid formation > alkane-forming pathway > CER1-CER3 alkane-forming complex > electron supply module

Genes assigned to this bin (8):
- DCAR_014554
- DCAR_022120
- DCAR_020352
- DCAR_004719
- DCAR_030048
- DCAR_006985
- DCAR_026604
- DCAR_010579
